# mitochondrial DNA depletion syndrome 13

Organism: Mus musculus
Source: Rat Genome Database disease ontology annotations
Evidence codes: ISO sequence orthology

A mitochondrial DNA depletion syndrome that is characterized by early infantile onset of encephalopathy, hypotonia, lactic acidosis, and severe global developmental delay, and has material basis in autosomal recessive inheritance of homozygous mutation in the F-box and leucine-rich repeat protein 4 gene on chromosome 6q16.

Genes annotated directly (1):
- Fbxl4 (F-box and leucine-rich repeat protein 4): ISO from OMIM; ISO from ClinVar PMID:16199547

Identifier: DOID:0080131
Synonyms: FBXL4 deficiency; FBXL4-related condition; FBXL4-related encephalomyopathic mitochondrial DNA depletion syndrome; mitochondrial DNA depletion syndrome 13 (encephalomyopathic type); MTDPS13
Parent terms: is a autosomal recessive disease; is a mitochondrial DNA depletion syndrome; is a mitochondrial encephalomyopathy
